MapMan bin: Chromatin organisation > nucleosome remodeling > ISWI chromatin remodeling complexes > ISWI-CDM complex > component MSI3
Species: Beta vulgaris subsp. vulgaris
Database: MapMan bin assignment (MapMan store resource 534)
Identifier: 12.4.2.2.2
Parent bin: Chromatin organisation > nucleosome remodeling > ISWI chromatin remodeling complexes > ISWI-CDM complex

Genes assigned to this bin (1):
- bv9_214050_kqfy
